Myo-inositol biosynthesis in Endocarpon pusillum Z07020

Class: Polyol metabolism. Proteins placed by automatic annotation (unreviewed entries).

Sub-pathway: myo-inositol from D-glucose 6-phosphate
Step 1 of 2: inositol-3-phosphate synthase (EC 5.5.1.4). Genes: EPUS_02622 (U1GXQ2)
  D-glucose 6-phosphate = 1D-myo-inositol 3-phosphate [RHEA:10716]
Step 2 of 2: inositol-phosphate phosphatase (EC 3.1.3.25). Genes: EPUS_02214 (U1I0F7)
  a myo-inositol phosphate + H2O = myo-inositol + phosphate [RHEA:24056]
